Organism: Oryza sativa ssp. japonica
Source: MapMan bin assignment (PLAZA 5.0)

Genes assigned to this bin (6):
- LOC4336296 (cell division control protein 48 homolog B)
- LOC4339880 (cell division control protein 48 homolog C)
- LOC4348731 (cell division control protein 48 homolog E)
- Os05g0376200
- LOC4331645 (cell division cycle protein 48 homolog)
- LOC4345563 (cell division cycle protein 48 homolog)

MapMan bin: Protein homeostasis > ubiquitin-proteasome system > membrane-associated protein degradation > CDC48-NPL4-UFD1 chaperone complex > platform ATPase component CDC48
Identifier: 19.2.4.1.1
Parent bin: Protein homeostasis > ubiquitin-proteasome system > membrane-associated protein degradation > CDC48-NPL4-UFD1 chaperone complex
